Amino sugar and nucleotide sugar metabolism - Caldicellulosiruptor morganii
KEGG pathway cmor00520
Organism: Caldicellulosiruptor morganii (Prokaryotes > Bacteria > other Bacillota > Caldicellulosiruptor)
Derived from the reference map by orthology, which does not show that the pathway is active here.
Class: Metabolism > Glycan biosynthesis and metabolism

[UDP-MurNAc biosynthesis, Fru-6P => UDP-MurNAc (module M00995, complete in this genome)]
(1) D-Fructose 6-phosphate => D-Glucosamine 6-phosphate. L-Glutamine + D-Fructose 6-phosphate <=> L-Glutamate + D-Glucosamine 6-phosphate (R00768, EC 2.6.1.16). Catalysed by glutamine---fructose-6-phosphate transaminase (isomerizing): glmS (OTK00_000243), glmS (OTK00_000468).
(2) D-Glucosamine 6-phosphate <=> alpha-D-Glucosamine 1-phosphate. alpha-D-Glucosamine 1-phosphate <=> D-Glucosamine 6-phosphate (R02060, EC 5.4.2.10). Catalysed by phosphoglucosamine mutase: glmM (OTK00_000242), glmM (OTK00_000467).
(3) alpha-D-Glucosamine 1-phosphate => N-Acetyl-alpha-D-glucosamine 1-phosphate. Acetyl-CoA + alpha-D-Glucosamine 1-phosphate <=> CoA + N-Acetyl-alpha-D-glucosamine 1-phosphate (R05332, EC 2.3.1.157). Catalysed by bifunctional UDP-N-acetylglucosamine pyrophosphorylase / glucosamine-1-phosphate N-acetyltransferase: glmU (OTK00_002030).
(4) N-Acetyl-alpha-D-glucosamine 1-phosphate => UDP-N-acetyl-alpha-D-glucosamine. UTP + N-Acetyl-alpha-D-glucosamine 1-phosphate <=> Diphosphate + UDP-N-acetyl-alpha-D-glucosamine (R00416, EC 2.7.7.23). Catalysed by bifunctional UDP-N-acetylglucosamine pyrophosphorylase / glucosamine-1-phosphate N-acetyltransferase: glmU.
(5) UDP-N-acetyl-alpha-D-glucosamine => UDP-N-acetyl-3-(1-carboxyvinyl)-D-glucosamine. Phosphoenolpyruvate + UDP-N-acetyl-alpha-D-glucosamine <=> UDP-N-acetyl-3-(1-carboxyvinyl)-D-glucosamine + Orthophosphate (R00660, EC 2.5.1.7). Catalysed by UDP-N-acetylglucosamine 1-carboxyvinyltransferase: OTK00_002035.
(6) UDP-N-acetyl-3-(1-carboxyvinyl)-D-glucosamine => UDP-N-acetylmuramate. UDP-N-acetylmuramate + NAD+ <=> UDP-N-acetyl-3-(1-carboxyvinyl)-D-glucosamine + NADH + H+ (R03191, EC 1.3.1.98). Catalysed by UDP-N-acetylmuramate dehydrogenase: murB (OTK00_002071). Alternatively: UDP-N-acetylmuramate + NADP+ <=> UDP-N-acetyl-3-(1-carboxyvinyl)-D-glucosamine + NADPH + H+ (R03192, EC 1.3.1.98). Catalysed by UDP-N-acetylmuramate dehydrogenase: murB.

[GDP-Man biosynthesis, Fru-6P => GDP-Man (module M01000, complete in this genome)]
(1) D-Fructose 6-phosphate <=> D-Mannose 6-phosphate. D-Mannose 6-phosphate <=> D-Fructose 6-phosphate (R00772, EC 5.3.1.8). Catalysed by glucose/mannose-6-phosphate isomerase: OTK00_002046.
(2) D-Mannose 6-phosphate <=> D-Mannose 1-phosphate (R01818, EC 5.4.2.8). Catalysed by mannose-1-phosphate guanylyltransferase / phosphomannomutase: OTK00_000090.
(3) D-Mannose 1-phosphate <=> GDP-mannose. GTP + D-Mannose 1-phosphate <=> Diphosphate + GDP-mannose (R00885, EC 2.7.7.13). Catalysed by mannose-1-phosphate guanylyltransferase: OTK00_001088; mannose-1-phosphate guanylyltransferase / phosphomannomutase: OTK00_000090.

[UDP-Gal biosynthesis, Gal => UDP-Gal (module M00554, complete in this genome)]
(1) alpha-D-Galactose => alpha-D-Galactose 1-phosphate. ATP + alpha-D-Galactose <=> ADP + alpha-D-Galactose 1-phosphate (R01092, EC 2.7.1.6). Catalysed by galactokinase: OTK00_001649.
(2) alpha-D-Galactose 1-phosphate <=> UDP-alpha-D-galactose. UDP-glucose + alpha-D-Galactose 1-phosphate <=> D-Glucose 1-phosphate + UDP-alpha-D-galactose (R00955, EC 2.7.7.12). Catalysed by UDPglucose--hexose-1-phosphate uridylyltransferase: galT (OTK00_001650).

[UDP-Glc biosynthesis, Glc => UDP-Glc (module M00549, partly present)]
(1) alpha-D-Glucose => alpha-D-Glucose 6-phosphate. ATP + alpha-D-Glucose <=> ADP + alpha-D-Glucose 6-phosphate (R01786, EC 2.7.1.2). Catalysed by glucokinase: OTK00_000485.
(2) alpha-D-Glucose 6-phosphate <=> D-Glucose 1-phosphate. Reaction R00959. No gene is listed for this step.
(3) D-Glucose 1-phosphate <=> UDP-glucose. UTP + D-Glucose 1-phosphate <=> Diphosphate + UDP-glucose (R00289, EC 2.7.7.9). Catalysed by UTP--glucose-1-phosphate uridylyltransferase: galU (OTK00_001558).

[UDP-Xyl/L-Ara biosynthesis, UDP-Glc => UDP-Xyl => UDP-L-Ala (module M00997, partly present)]
(1) UDP-glucose => UDP-glucuronate. UDP-glucose + H2O + 2 NAD+ <=> UDP-glucuronate + 2 NADH + 2 H+ (R00286, EC 1.1.1.22). Catalysed by UDPglucose 6-dehydrogenase: OTK00_002171.
(2) UDP-glucuronate => UDP-D-xylose. UDP-glucuronate <=> UDP-D-xylose + CO2 (R01384, EC 4.1.1.35). Catalysed by UDP-glucuronate decarboxylase: OTK00_002170.
(3) UDP-D-xylose <=> UDP-L-arabinose. Reaction R01473. No gene is listed for this step.

[Further reactions]
UDP-glucose <=> UDP-alpha-D-galactose (R00291, EC 5.1.3.2). Catalysed by UDP-glucose 4-epimerase: galE (OTK00_001648).
UDP-N-acetyl-alpha-D-glucosamine <=> UDP-N-acetyl-D-mannosamine (R00420, EC 5.1.3.14). Catalysed by UDP-N-acetylglucosamine 2-epimerase (non-hydrolysing): wecB (OTK00_000704).
N-Acetyl-D-glucosamine 6-phosphate => D-Glucosamine 6-phosphate. N-Acetyl-D-glucosamine 6-phosphate + H2O <=> D-Glucosamine 6-phosphate + Acetate (R02059, EC 3.5.1.25). Catalysed by N-acetylglucosamine-6-phosphate deacetylase: nagA (OTK00_002327).
Chitobiose => N-Acetyl-D-glucosamine + N-Acetyl-alpha-D-glucosamine 1-phosphate. Chitobiose + Orthophosphate <=> N-Acetyl-D-glucosamine + N-Acetyl-alpha-D-glucosamine 1-phosphate (R09942, EC 2.4.1.280). Catalysed by N,N'-diacetylchitobiose phosphorylase: OTK00_000359.
alpha-D-Glucose 6-phosphate <=> beta-D-Fructose 6-phosphate (R02740, EC 5.3.1.9). Catalysed by glucose/mannose-6-phosphate isomerase: OTK00_002046.
alpha-D-Glucose 6-phosphate <=> D-Fructose 6-phosphate (R13199, EC 5.3.1.9). Catalysed by glucose/mannose-6-phosphate isomerase: OTK00_002046.
D-Glucose 1-phosphate <=> ADP-glucose. ATP + D-Glucose 1-phosphate <=> Diphosphate + ADP-glucose (R00948, EC 2.7.7.27). Catalysed by glucose-1-phosphate adenylyltransferase: glgD (OTK00_000491), OTK00_000492.
Arabinan => L-Arabinose. Arabinan + H2O <=> Arabinan + L-Arabinose (R01762, EC 3.2.1.55). Catalysed by alpha-L-arabinofuranosidase: OTK00_001609.
D-Fructose => D-Fructose 6-phosphate. ATP + D-Fructose <=> ADP + D-Fructose 6-phosphate (R00760, EC 2.7.1.4). Catalysed by fructokinase: OTK00_000666, OTK00_001893.

[Modules complete in this genome]
UDP-Gal biosynthesis, Gal => UDP-Gal (M00554)
UDP-GlcNAc biosynthesis, prokaryotes, Fru-6P => UDP-GlcNAc (M00909)
UDP-MurNAc biosynthesis, Fru-6P => UDP-MurNAc (M00995)
GDP-Man biosynthesis, Fru-6P => GDP-Man (M01000)
